L-arginine biosynthesis in Paenibacillus flagellatus

Class: Amino-acid biosynthesis. Proteins placed by automatic annotation (unreviewed entries).

Sub-pathway: N(2)-acetyl-L-ornithine from L-glutamate
Step 1 of 4: amino-acid N-acetyltransferase (EC 2.3.1.1); glutamate N-acetyltransferase (EC 2.3.1.35). Genes: argJ (DLM86_26260, A0A2V5JY34)
  L-glutamate + acetyl-CoA = N-acetyl-L-glutamate + CoA + H(+) [RHEA:24292]
  N(2)-acetyl-L-ornithine + L-glutamate = N-acetyl-L-glutamate + L-ornithine [RHEA:15349]
Step 2 of 4: acetylglutamate kinase (EC 2.7.2.8). Genes: argB (DLM86_26265, A0A2V5K127)
  N-acetyl-L-glutamate + ATP = N-acetyl-L-glutamyl 5-phosphate + ADP [RHEA:14629]
Step 3 of 4: N-acetyl-gamma-glutamyl-phosphate reductase (EC 1.2.1.38). Genes: argC (DLM86_26255, A0A2V5JX27)
  N-acetyl-L-glutamate 5-semialdehyde + phosphate + NADP(+) = N-acetyl-L-glutamyl 5-phosphate + NADPH + H(+) [RHEA:21588]
Step 4 of 4: acetylornithine transaminase (EC 2.6.1.11). Genes: argD (DLM86_26270, A0A2V5K0L1), argD (DLM86_07740, A0A2V5K9Q4)
  N(2)-acetyl-L-ornithine + 2-oxoglutarate = N-acetyl-L-glutamate 5-semialdehyde + L-glutamate [RHEA:18049]

Sub-pathway: carbamoyl phosphate from bicarbonate
Step 1 of 1: carbamoyl-phosphate synthase (glutamine-hydrolyzing) (EC 6.3.5.5). Genes: carA (DLM86_13850, A0A2V5K5C4)
  hydrogencarbonate + L-glutamine + 2 ATP + H2O = carbamoyl phosphate + L-glutamate + 2 ADP + phosphate + 2 H(+) [RHEA:18633]
  L-glutamine + H2O = L-glutamate + NH4(+) [RHEA:15889]
Step 1 of 1: carbamoyl-phosphate synthase (glutamine-hydrolyzing) (EC 6.3.5.5); carbamoyl-phosphate synthase (ammonia) (EC 6.3.4.16). Genes: carB (DLM86_13845, A0A2V5KIZ4)
  hydrogencarbonate + L-glutamine + 2 ATP + H2O = carbamoyl phosphate + L-glutamate + 2 ADP + phosphate + 2 H(+) [RHEA:18633]
  hydrogencarbonate + NH4(+) + 2 ATP = carbamoyl phosphate + 2 ADP + phosphate + 2 H(+) [RHEA:18029]

Sub-pathway: L-arginine from L-ornithine and carbamoyl phosphate
Step 2 of 3: argininosuccinate synthase (EC 6.3.4.5). Genes: argG (DLM86_26280, A0A2V5KQZ8)
  L-citrulline + L-aspartate + ATP = 2-(N(omega)-L-arginino)succinate + AMP + diphosphate + H(+) [RHEA:10932]
Step 3 of 3: argininosuccinate lyase (EC 4.3.2.1). Genes: argH (DLM86_26285, A0A2V5JX65)
  2-(N(omega)-L-arginino)succinate = fumarate + L-arginine [RHEA:24020]

Not placed at a step:
Other members. Genes: argR (DLM86_10920, A0A2V5K871)
